Organism: Aeromonas cavernicola. Proteins placed by automatic annotation (unreviewed entries).

Sub-pathway: formate from pyruvate
Step 1 of 1: formate C-acetyltransferase (EC 2.3.1.54). Genes: pflB (CUC53_15635, A0A2H9U1K3)
  formate + acetyl-CoA = pyruvate + CoA [RHEA:11844]

Pathway: pyruvate fermentation (fermentation) in Aeromonas cavernicola.
